A KEGG organism pathway
Organism: Rossellomorea aquimaris (Prokaryotes > Bacteria > Bacilli > Rossellomorea)
Genes are placed on KEGG's reference pathway by orthology. The organism may not use every step.

Genes:
- U9J35_20845: glycoside hydrolase family 38 C-terminal domain-containing protein [K01191; EC 3.2.1.24]
- U9J35_20890: alpha-mannosidase [K01191; EC 3.2.1.24]
- U9J35_20900: alpha-mannosidase [K01191; EC 3.2.1.24]
- U9J35_02610: glycoside hydrolase family 30 protein [K01201; EC 3.2.1.45]

This pathway is Other glycan degradation - Rossellomorea aquimaris.
KEGG pathway raz00511
Class: Metabolism > Glycan biosynthesis and metabolism
